Organism: Elizabethkingia argenteiflava. Proteins placed by automatic annotation (unreviewed entries).

Sub-pathway: CoA from (R)-pantothenate
Step 1 of 5: pantothenate kinase (EC 2.7.1.33). Genes: coaX (GNY06_04350, A0A845PQS6)
  (R)-pantothenate + ATP = (R)-4'-phosphopantothenate + ADP + H(+) [RHEA:16373]
Step 3 of 5: phosphopantothenoylcysteine decarboxylase (EC 4.1.1.36); phosphopantothenate--cysteine ligase (CTP) (EC 6.3.2.5). Genes: coaBC (GNY06_12705, A0A845Q0I4)
  N-[(R)-4-phosphopantothenoyl]-L-cysteine + H(+) = (R)-4'-phosphopantetheine + CO2 [RHEA:16793]
  (R)-4'-phosphopantothenate + L-cysteine + CTP = N-[(R)-4-phosphopantothenoyl]-L-cysteine + CMP + diphosphate + H(+) [RHEA:19397]
Step 4 of 5: pantetheine-phosphate adenylyltransferase (EC 2.7.7.3). Genes: coaD (GNY06_10595, A0A845PZL1)
  (R)-4'-phosphopantetheine + ATP + H(+) = 3'-dephospho-CoA + diphosphate [RHEA:19801]
Step 5 of 5: dephospho-CoA kinase (EC 2.7.1.24). Genes: coaE (GNY06_07865, A0A845PXV2)
  3'-dephospho-CoA + ATP = ADP + CoA + H(+) [RHEA:18245]

Pathway: coenzyme A biosynthesis (cofactor biosynthesis) in Elizabethkingia argenteiflava.
